Organism: Natronococcus jeotgali DSM 18795. Proteins placed by automatic annotation (unreviewed entries).

Member: purine-nucleoside phosphorylase (EC 2.4.2.1). Genes: C492_21225 (L9WNS1)
  a purine D-ribonucleoside + phosphate = a purine nucleobase + alpha-D-ribose 1-phosphate [RHEA:19805]

Pathway: purine nucleoside salvage (purine metabolism) in Natronococcus jeotgali DSM 18795.
